One subsystem of EMBL GEMs Youngiibacter fragilis 232 1, a genome-scale metabolic model of Youngiibacter fragilis 232 1: 14 reactions and 16 genes.
The model file names no subsystems; reactions are grouped by the subsystem or pathway that their identifiers have in BiGG, VMH, KEGG or MetaCyc, so a group may be only a fragment of its pathway.

- 2-Amino-4-hydroxy-6-(erythro-1,2,3-trihydroxypropyl)dihydropteridine triphosphate + 3 H2O => Dihydroneopterin + 2 H+ + 3 Phosphate in the cytosol. Alkaline phosphatase  Dihydroneopterin (EC 3.1.3.1), encoded by WP_023388668.1.
- NADPH + Folate => 7,8-Dihydrofolate + NADP+ in the cytosol. Folate reductase (EC 1.5.1.3), encoded by WP_023388842.1.
- 2 H+ + 5forthf c => 5,10-Methenyltetrahydrofolate + Ammonium in the cytosol. Formimidoyltransferase cyclodeaminase reversible (EC 4.3.1.4), no gene assigned.
- H2O + 5,10-Methenyltetrahydrofolate <=> 10-Formyltetrahydrofolate + H+ in the cytosol. Methenyltetrahydrofolate cyclohydrolase (EC 3.5.4.9), encoded by WP_023387217.1 or WP_023387362.1 or WP_023388278.1.
- 5,10-Methylenetetrahydrofolate + NADP+ <=> 5,10-Methenyltetrahydrofolate + NADPH in the cytosol. Methylenetetrahydrofolate dehydrogenase (NADP) (EC 1.5.1.5), encoded by WP_023388278.1.
- Glycolaldehyde + H2O + NAD+ => Glycolate + 2 H+ + NADH in the cytosol. Glycolaldehyde dehydrogenase (EC 1.2.1.21), no gene assigned.
- L-Glutamate + 5forthf c <=> H+ + 5,6,7,8-Tetrahydrofolate + N-Formimidoyl-L-glutamate in the cytosol. Formimidoyltransferase cyclodeaminase (EC 4.3.1.4), encoded by WP_023383843.1.
- ATP + Formate + 5,6,7,8-Tetrahydrofolate => 10-Formyltetrahydrofolate + ADP + Phosphate in the cytosol. Formate-tetrahydrofolate ligase (EC 6.3.4.3), encoded by WP_023387362.1 or WP_023388278.1 or WP_082447613.1.
- Glycine + NAD+ + 5,6,7,8-Tetrahydrofolate => CO2 + 5,10-Methylenetetrahydrofolate + NADH + Ammonium in the cytosol. Glycine Cleavage System (EC 2.1.2.10), encoded by WP_082447707.1 or (WP_023388022.1 and WP_023388024.1 and WP_023388025.1 and WP_023388216.1 and WP_040907478.1).
- 5,10-Methylenetetrahydrofolate + NAD+ => 5,10-Methenyltetrahydrofolate + NADH in the cytosol. Methylenetetrahydrofolate dehydrogenase  NAD (EC 1.5.1.15), encoded by WP_023388278.1.
- 2 H+ + 5,10-Methylenetetrahydrofolate + NADH => 5-Methyltetrahydrofolate + NAD+ in the cytosol. 5,10-methylenetetrahydrofolate reductase (NADH) (EC 1.5.1.20), encoded by WP_023383819.1.
- H+ + 5,10-Methylenetetrahydrofolate + NADH => 5-Methyltetrahydrofolate + NAD+ in the cytosol. 5,10-methylenetetrahydrofolate reductase (NADH) (EC 1.5.1.20), encoded by WP_023383819.1.
- ATP + 2 Amino 4 hydroxy 6 hydroxymethyl 7 8 dihydropteridine => AMP + H+ + 2 Amino 4 hydroxy 6 hydroxymethyl 7 8 dihydropteridine diphosphate in the cytosol. 2-amino-4-hydroxy-6-hydroxymethyldihydropteridine diphosphokinase, encoded by WP_023387596.1.
- 4-Aminobenzoate + 2 Amino 4 hydroxy 6 hydroxymethyl 7 8 dihydropteridine diphosphate => Dihydropteroate + Diphosphate in the cytosol. Dihydropteroate synthase (EC 2.5.1.15), encoded by WP_023387598.1.

Subsystem: Folate Metabolism